Lipoate biosynthesis in Polystyrenella longa Pla110

Genome GCF_007750395.1 (Planctomycetota); 3 of 3 orthologous groups present.

- LipA, Lipoate synthase (COG0320; EC 2.8.1.8): Pla110_RS09755 (WP_144995576.1, 302 aa)
  [[Fe-S] cluster scaffold protein carrying a second [4Fe-4S](2+) cluster] + N(6)-octanoyl-L-lysyl-[protein] + 2 oxidized [2Fe-2S]-[ferredoxin] + 2 S-adenosyl-L-methionine + 4 H(+) = [[Fe-S] cluster scaffold protein] + N(6)-[(R)-dihydrolipoyl]-L-lysyl-[protein] + 4 Fe(3+) + 2 hydrogen sulfide + 2 5'-deoxyadenosine + 2 L-methionine + 2 reduced [2Fe-2S]-[ferredoxin]
- LipB, Lipoate-protein ligase B (COG0321; EC 2.3.1.181): Pla110_RS09760 (WP_197440628.1, 254 aa)
  octanoyl-[ACP] + L-lysyl-[protein] = N(6)-octanoyl-L-lysyl-[protein] + holo-[ACP] + H(+)
- LplA, Lipoate-protein ligase A (COG0095; EC 6.3.1.20): Pla110_RS09795 (WP_144995590.1, 248 aa), Pla110_RS12890 (WP_144996160.1, 243 aa)
  L-lysyl-[lipoyl-carrier protein] + (R)-lipoate + ATP = N(6)-[(R)-lipoyl]-L-lysyl-[lipoyl-carrier protein] + AMP + diphosphate + H(+)
